Organism: Zea mays Ms71
Source: MaizeGDB_E2P2_Ms71 E2P2 pathway table (computationally predicted pathway/genome database)

Steps:
1. benzyl alcohol + acetyl-CoA => benzyl acetate + coenzyme A (EC 2.3.1.224)
   no enzyme is linked to this step in the database
2. benzyl alcohol + benzoyl-CoA => benzyl benzoate + coenzyme A (EC 2.3.1.196)
   enzyme: benzyl alcohol O-benzoyltransferase, encoded by Zm00035ab026100, Zm00035ab026560, Zm00035ab026620, Zm00035ab045740, Zm00035ab091170, Zm00035ab115980, Zm00035ab172150, Zm00035ab181580, Zm00035ab234970, Zm00035ab287600, Zm00035ab393570, Zm00035ab401470, Zm00035ab401490
3. S-adenosyl-L-methionine + salicylate => methylsalicylate + S-adenosyl-L-homocysteine (EC 2.1.1.274)
   enzyme: salicylate carboxymethyltransferase, encoded by Zm00035ab126530, Zm00035ab160760, Zm00035ab385760, Zm00035ab460290
4. S-adenosyl-L-methionine + benzoate => methyl benzoate + S-adenosyl-L-homocysteine (EC 2.1.1.273)
   enzyme: benzoate O-methyltransferase, encoded by Zm00035ab239360, Zm00035ab239390, Zm00035ab239400, Zm00035ab239410, Zm00035ab239430, Zm00035ab239440

Genes (23): Zm00035ab026100, Zm00035ab026560, Zm00035ab026620, Zm00035ab045740, Zm00035ab091170, Zm00035ab115980, Zm00035ab172150, Zm00035ab181580, Zm00035ab234970, Zm00035ab287600, Zm00035ab393570, Zm00035ab401470, Zm00035ab401490, Zm00035ab126530, Zm00035ab160760, Zm00035ab385760, Zm00035ab460290, Zm00035ab239360, Zm00035ab239390, Zm00035ab239400, Zm00035ab239410, Zm00035ab239430, Zm00035ab239440

The pathway described above is: volatile benzenoid biosynthesis I (ester formation)

Identifier: PWY-4203
Pathway class: Volatile Benzenoid Biosynthesis
Evidence in the reference record: author statement, experimental
References: PMID 15326281, 12732318, 9489012, 14617060, 12226525

Summary (from the reference record of this pathway):
General information: A broad variety of volatile ester compounds have been found to constitute components of complex cocktails in numerous plants emitted to serve in both reproductive and vegetative processes. More than 1.000 low-molecular-weight organic compounds have been identified to date [PMID 15326281], most of them components of floral scents. The flower volatiles function as pollinator attractants but may also be involved in defense mechanism, such as airborne signals to attract natural predators of herbivores [PMID 12732318], to directly repel herbivores or to activate defense-related genes in neighboring plants or healthy tissue in infected plants. Methylbenzoate, methylsalicylate, benzylbenzoate and benzylacetate are found and investigated in floral scents of Clarkia breweri and Arabidopsis thaliana. Together with cinnamoic esters, terpenoids, fatty acid derivatives, C5-branched compounds, and various nitrogen and sulfur containing compounds [PMID 15326281] benzenoid esters form the core of physiologically active volatiles in plants. Certain volatiles such as methylsalicylate and methyl jasmonate (jasmonic acid biosynthesis) are also thought to be involved in cell-to-cell signaling. Special information: The acetyl CoA:acetyl alcohol acetyltransferase (BEAT) catalyzes the formation of benzylacetate in Clarkia breweri which represents 20 to 40% of the total scent output of this plant. Two other major volatiles benzylbenzoate and methylsalicylate account for 5% each of the scent [PMID 9489012]. In Arabidopsis thaliana the emission of methylsalicylate and methylbenzoate has been observed as a response to biotic and abiotic stress. The enzyme(s) catalyzing those reactions SAMT (salicylic acid methyltransferase) and BAMT (benzoic acid methyltransferase) - together with the THeobromine synthase termed as SABATH family - represent a structural related group with no significant sequence similarity to other methyltransferases. The Arabidopsis thaliana gene AtBSMT1 and its ortholog in Arabidopsis lyrata (AlBSMT1) can use both substrates (salicylic acid, benzoic acid) but express different substrate affinities [PMID 14617060]. Benzoyl-coenzyme A (CoA):benzyl alcohol benzoyl transferase (BEBT) identified from Clarkia breweri catalyzes the formation of benzylbenzoate (a major volatile) with a broader substrate specificity towards other alcohols and acetyl CoAs. Interestingly, the most similar protein to BEBT found in Arabidopsis does not accept benzoyl CoA but catalyzes the formation of cis-3-hexen-1-yl acetate, another green-leaf volatile using acetyl CoA as substrate [PMID 12226525].
